Organism: Capsella rubella
Source: PlantRegMap
Method: promoter motif matches that lie in conserved elements or pass the FunTFBS conservation filter

Targets with a functional binding site (FunTFBS) (61):
Carubv10005698m.g, Carubv10011369m.g, Carubv10010604m.g, Carubv10003570m.g, Carubv10012506m.g, Carubv10021479m.g, Carubv10000694m.g, Carubv10027071m.g, Carubv10005675m.g, Carubv10011616m.g, Carubv10024406m.g, Carubv10024171m.g, Carubv10019493m.g, Carubv10010842m.g, Carubv10018943m.g, Carubv10016207m.g, Carubv10023854m.g, Carubv10007954m.g, Carubv10018000m.g, Carubv10002901m.g, Carubv10008151m.g, Carubv10023987m.g, Carubv10023520m.g, Carubv10012068m.g, Carubv10004334m.g,
Carubv10008222m.g, Carubv10010084m.g, Carubv10011634m.g, Carubv10011668m.g, Carubv10010057m.g, Carubv10004107m.g, Carubv10001936m.g, Carubv10007491m.g, Carubv10006430m.g, Carubv10028551m.g, Carubv10004306m.g, Carubv10015854m.g, Carubv10005792m.g, Carubv10006988m.g, Carubv10010385m.g, Carubv10019812m.g, Carubv10024165m.g, Carubv10006421m.g, Carubv10014079m.g, Carubv10010974m.g, Carubv10022783m.g, Carubv10017616m.g, Carubv10014454m.g, Carubv10010258m.g, Carubv10009650m.g,
Carubv10008240m.g, Carubv10015844m.g, Carubv10024022m.g, Carubv10022947m.g, Carubv10024932m.g, Carubv10007193m.g, Carubv10007740m.g, Carubv10012823m.g, Carubv10007838m.g, Carubv10000325m.g, Carubv10023420m.g

Targets with a motif in a conserved element (155):
Carubv10025625m.g, Carubv10025310m.g, Carubv10003407m.g, Carubv10001260m.g, Carubv10026624m.g, Carubv10027111m.g, Carubv10028045m.g, Carubv10024009m.g, Carubv10006357m.g, Carubv10026376m.g, Carubv10026762m.g, Carubv10010994m.g, Carubv10028539m.g, Carubv10010233m.g, Carubv10013390m.g, Carubv10020242m.g, Carubv10020504m.g, Carubv10013574m.g, Carubv10025635m.g, Carubv10001451m.g, Carubv10025483m.g, Carubv10022068m.g, Carubv10023086m.g, Carubv10013455m.g, Carubv10019166m.g,
Carubv10021349m.g, Carubv10021691m.g, Carubv10014309m.g, Carubv10012430m.g, Carubv10009349m.g, Carubv10002700m.g, Carubv10028474m.g, Carubv10011779m.g, Carubv10003684m.g, Carubv10006344m.g, Carubv10019730m.g, Carubv10025907m.g, Carubv10014364m.g, Carubv10011459m.g, Carubv10008763m.g, Carubv10024024m.g, Carubv10013938m.g, Carubv10001105m.g, Carubv10022693m.g, Carubv10006286m.g, Carubv10017597m.g, Carubv10007338m.g, Carubv10008273m.g, Carubv10007748m.g, Carubv10004368m.g,
Carubv10004062m.g, Carubv10016145m.g, Carubv10010139m.g, Carubv10010989m.g, Carubv10025099m.g, Carubv10020123m.g, Carubv10000208m.g, Carubv10019892m.g, Carubv10026432m.g, Carubv10015339m.g, Carubv10006416m.g, Carubv10011441m.g, Carubv10021302m.g, Carubv10028376m.g, Carubv10013783m.g, Carubv10023109m.g, Carubv10028324m.g, Carubv10022848m.g, Carubv10007408m.g, Carubv10021973m.g, Carubv10014316m.g, Carubv10013435m.g, Carubv10008965m.g, Carubv10024693m.g, Carubv10016472m.g,
Carubv10011636m.g, Carubv10024644m.g, Carubv10024934m.g, Carubv10009922m.g, Carubv10013664m.g, Carubv10008941m.g, Carubv10019468m.g, Carubv10002989m.g, Carubv10011480m.g, Carubv10028278m.g, Carubv10012031m.g, Carubv10012983m.g, Carubv10019168m.g, Carubv10007502m.g, Carubv10008208m.g, Carubv10012990m.g, Carubv10014759m.g, Carubv10026336m.g, Carubv10023372m.g, Carubv10002894m.g, Carubv10004268m.g, Carubv10018378m.g, Carubv10010889m.g, Carubv10018215m.g, Carubv10014811m.g,
Carubv10010923m.g, Carubv10019715m.g, Carubv10016148m.g, Carubv10019024m.g, Carubv10001559m.g, Carubv10002877m.g, Carubv10023542m.g, Carubv10003714m.g, Carubv10024993m.g, Carubv10004221m.g, Carubv10011548m.g, Carubv10020622m.g, Carubv10028529m.g, Carubv10008729m.g, Carubv10004629m.g, Carubv10010145m.g, Carubv10022736m.g, Carubv10027666m.g, Carubv10012585m.g, Carubv10002745m.g, Carubv10010093m.g, Carubv10005395m.g, Carubv10020375m.g, Carubv10004443m.g, Carubv10023152m.g,
Carubv10019959m.g, Carubv10021239m.g, Carubv10012943m.g, Carubv10009658m.g, Carubv10009886m.g, Carubv10023115m.g, Carubv10027704m.g, Carubv10026494m.g, Carubv10005539m.g, Carubv10016326m.g, Carubv10004271m.g, Carubv10007091m.g, Carubv10017628m.g, Carubv10027777m.g, Carubv10027724m.g, Carubv10008628m.g, Carubv10016093m.g, Carubv10008580m.g, Carubv10014977m.g, Carubv10005245m.g, Carubv10022403m.g, Carubv10000772m.g, Carubv10024015m.g, Carubv10025497m.g, Carubv10014192m.g,
Carubv10026930m.g, Carubv10019121m.g, Carubv10027518m.g, Carubv10018672m.g, Carubv10028566m.g

Regulon: Carubv10025063m.g targets
